Arginine biosynthesis in Enterococcus faecalis V583

Genome GCF_000007785.1 (Bacilli); 5 of 12 orthologous groups present.

- ArgA, N-acetylglutamate synthase (COG1246; EC 2.3.1.1): EF_RS09195 (WP_002379553.1, 162 aa)
  L-glutamate + acetyl-CoA = N-acetyl-L-glutamate + CoA + H(+)
- ArgE, Acetylornithine deacetylase (COG0624; EC 3.5.1.16): EF_RS03225 (WP_002371462.1, 471 aa), EF_RS05595 (WP_002386630.1, 432 aa), EF_RS12245 (WP_002362247.1, 441 aa), EF_RS14215 (WP_002383320.1, 407 aa), EF_RS15040 (WP_002368474.1, 378 aa)
  N(2)-acetyl-L-ornithine + H2O = L-ornithine + acetate
- CarA, Carbamoylphosphate synthase small subunit (COG0505; EC 6.3.5.5): EF_RS08255 (WP_002360175.1, 359 aa)
  hydrogencarbonate + L-glutamine + 2 ATP + H2O = carbamoyl phosphate + L-glutamate + 2 ADP + phosphate + 2 H(+)
- CarB, Carbamoylphosphate synthase large subunit (COG0458; EC 6.3.5.5): EF_RS08250 (WP_010774214.1, 1060 aa)
  hydrogencarbonate + L-glutamine + 2 ATP + H2O = carbamoyl phosphate + L-glutamate + 2 ADP + phosphate + 2 H(+)
- ArgF, Ornithine carbamoyltransferase (COG0078; EC 2.1.3.3): EF_RS00465 (WP_161299076.1, 340 aa), EF_RS03510 (WP_002355587.1, 339 aa), EF_RS12240 (WP_002379712.1, 397 aa)
  carbamoyl phosphate + L-ornithine = L-citrulline + phosphate + H(+)
Not found in this genome: ArgJ (COG1364), ArgB (COG0548), ArgC (COG0002), ArgD (COG0160), ArgD (COG4992), ArgG (COG0137), ArgH (COG0165)
